Organism: Cardamine hirsuta
Source: MapMan bin assignment (PLAZA 5.0)

Genes assigned to this bin (1):
- CARHR188820

MapMan bin: Cell cycle organisation > mitosis and meiosis > meiotic recombination > meiotic double strand break initiation > meiotic topoisomerase-VI complex > accessory component MIDGET
Identifier: 13.3.5.2.1.3
Parent bin: Cell cycle organisation > mitosis and meiosis > meiotic recombination > meiotic double strand break initiation > meiotic topoisomerase-VI complex
